A KEGG organism pathway
Organism: Opisthorchis viverrini (Southeast Asian liver fluke) (Eukaryotes > Animals > other Protostomes > Flatworms)
Derived from the reference map by orthology, which does not show that the pathway is active here.
Only part of this genome's gene assignments is listed here.

[Reactions]
* Lc3Cer => Paragloboside. UDP-D-galactose + Lc3Cer <=> UDP + Paragloboside (R05977, EC 2.4.1.-). Catalysed by beta-1,4-galactosyltransferase 2: T265_05578, T265_09073.
* nLc6Cer => (Gal)3 (Glc)1 (GlcNAc)3 (Cer)1. UDP-N-acetyl-D-glucosamine + nLc6Cer <=> UDP + G00077 (R06189, EC 2.4.1.150). Catalysed by N-acetyllactosaminide beta-1,6-N-acetylglucosaminyltransferase: T265_04703, T265_10156.

The pathway described above: Glycosphingolipid biosynthesis - lacto and neolacto series - Opisthorchis viverrini (Southeast Asian liver fluke)
KEGG pathway ovi00601
Class: Metabolism > Glycan biosynthesis and metabolism
